Valine, leucine, and isoleucine metabolism in Enterococcus avium ATCC 14025
Subsystem of AGORA2 Enterococcus avium ATCC 14025, a genome-scale metabolic model of Enterococcus avium ATCC 14025, version 2.01. It holds 24 reactions and 20 genes.

1. dihydroxy-acid dehydratase (2,3-dihydroxy-3-methylbutanoate), EC 4.2.1.9
   (R)-2,3-Dihydroxy-3-methylbutanoate → 3-methyl-2-oxobutanoate + Water  (cytosol)
   Genes: 1140002.4.3644.peg

2. 3-methyl-2-oxobutanoate synthase, EC 2.3.3.13, 4.1.3.12
   3-Carboxy-3-hydroxy-4-methylpentanoate + Coenzyme A + proton ⇌ 3-methyl-2-oxobutanoate + Acetyl-CoA + Water  (cytosol)
   Genes: 1140002.4.2004.peg

3. Valine Transaminase, EC 2.6.1.42, 2.6.1.6
   2-Oxoglutarate + L-valine ⇌ 3-methyl-2-oxobutanoate + L-glutamate  (cytosol)
   Genes: 1140002.4.3917_18.peg

4. Isoleucine Transaminase, EC 2.6.1.42
   2-Oxoglutarate + L-isoleucine ⇌ 3-methyl-2-oxopentanoate + L-glutamate  (cytosol)
   Genes: 1140002.4.3917_18.peg

5. 2-oxoisovalerate dehydrogenase (acylating; 3-methyl-2-oxopentanoate), EC 1.2.1.25
   3-methyl-2-oxopentanoate + Coenzyme A + Nicotinamide adenine dinucleotide → 2-methylbutanoyl-CoA(4-) + Carbon dioxide + Nicotinamide adenine dinucleotide - reduced  (cytosol)

6. Leucine Transaminase, EC 2.6.1.42, 2.6.1.6, 2.6.1.67
   2-Oxoglutarate + L-leucine ⇌ 4-methyl-2-oxopentanoate + L-glutamate  (cytosol)
   Genes: 1140002.4.3917_18.peg

7. 2-oxoisovalerate dehydrogenase (acylating; 4-methyl-2-oxopentaoate), EC 1.2.1.25
   4-methyl-2-oxopentanoate + Coenzyme A + Nicotinamide adenine dinucleotide ⇌ Carbon dioxide + Isovaleryl-CoA + Nicotinamide adenine dinucleotide - reduced  (cytosol)

8. (2R,3S)-3-methylmalate:NAD+ oxidoreductase
   D-erythro-3-Methylmalate + Nicotinamide adenine dinucleotide → 2-Oxobutanoate + Carbon dioxide + Nicotinamide adenine dinucleotide - reduced  (cytosol)
   Genes: 1140002.4.2003.peg

9. (S)-2-Aceto-2-hydroxybutanoate pyruvate-lyase (carboxylating), EC 2.2.1.6
   2-Oxobutanoate + Hydroxy ethyl Thiamin diphosphate ⇌ (S)-2-Aceto-2-hydroxybutanoate + Thiamine diphosphate  (cytosol)
   Genes: 1140002.4.3645_6.peg or 1140002.4.3646_7.peg or 1140002.4.4202_7.peg or 1140002.4.4203_6.peg

10. (S)-2-Aceto-2-hydroxybutanoate isomerase, EC 1.1.1.86, 5.4.99.3
   (S)-2-Aceto-2-hydroxybutanoate ⇌ (R)-3-Hydroxy-3-methyl-2-oxopentanoate  (cytosol)
   Genes: g.29873.CDS.3155 or g.29873.CDS.3155

11. (R)-2,3-Dihydroxy-3-methylpentanoate:NADP+ oxidoreductase, EC 1.1.1.86
   (R)-2,3-Dihydroxy-3-methylpentanoate + Nicotinamide adenine dinucleotide phosphate ⇌ (R)-3-Hydroxy-3-methyl-2-oxopentanoate + proton + Nicotinamide adenine dinucleotide phosphate - reduced  (cytosol)
   Genes: g.29873.CDS.3155 or g.29873.CDS.3155

12. ketol-acid reductoisomerase (2-Acetolactate), EC 1.1.1.86
   (S)-2-Aceto-2-hydroxybutanoate + proton + Nicotinamide adenine dinucleotide phosphate - reduced ⇌ (R)-2,3-Dihydroxy-3-methylpentanoate + Nicotinamide adenine dinucleotide phosphate  (cytosol)
   Genes: 1140002.4.3647.peg

13. Dihydroxy-acid dehydratase (2,3-dihydroxy-3-methylpentanoate), EC 4.2.1.9
   (R)-2,3-Dihydroxy-3-methylpentanoate → 3-methyl-2-oxopentanoate + Water  (cytosol)
   Genes: 1140002.4.3644.peg

14. pyruvatethiamin diphosphate acetaldehydetransferase, EC 2.2.1.6
   proton + Pyruvate + Thiamine diphosphate → Carbon dioxide + Hydroxy ethyl Thiamin diphosphate  (cytosol)
   Genes: 1140002.3.peg.1993 or 1140002.3.peg.1994 or 1140002.3.peg.4377 or 1140002.3.peg.4522 or 1140002.3.peg.4523

15. 2-Acetolactate pyruvate-lyase (carboxylating), EC 2.2.1.6
   (S)-2-Acetolactate + Thiamine diphosphate ⇌ Hydroxy ethyl Thiamin diphosphate + Pyruvate  (cytosol)
   Genes: 1140002.4.3645_6.peg or 1140002.4.3646_7.peg or 1140002.4.4202_7.peg or 1140002.4.4203_6.peg

16. Lipoamide synthase, EC 1.2.4.1
   S-Acetyldihydrolipoamide + Thiamine diphosphate → Hydroxy ethyl Thiamin diphosphate + lipoamide  (cytosol)
   Genes: g.29873.CDS.3650 and g.29873.CDS.3755

17. 3-isopropylmalate dehydrogenase (EC 1.1.1.85)
   3-Carboxy-2-hydroxy-4-methylpentanoate + Nicotinamide adenine dinucleotide ⇌ 3-Carboxy-4-methyl-2-oxopentanoate + proton + Nicotinamide adenine dinucleotide - reduced  (cytosol)
   Genes: 1140002.4.2003.peg

18. 2-Oxo-4-methyl-3-carboxypentanoate decarboxylation, EC 1.1.1.85
   3-Carboxy-4-methyl-2-oxopentanoate + proton → 4-methyl-2-oxopentanoate + Carbon dioxide  (cytosol)

19. 3-isopropylmalate dehydratase, EC 4.2.1.33
   3-Carboxy-2-hydroxy-4-methylpentanoate ⇌ 2-Isopropylmaleate + Water  (cytosol)
   Genes: 1140002.4.2001_16.peg or 1140002.4.2002_15.peg

20. 2-isopropylmalate hydratase, EC 4.2.1.33
   2-Isopropylmaleate + Water ⇌ 3-Carboxy-3-hydroxy-4-methylpentanoate  (cytosol)
   Genes: 1140002.4.2001_16.peg or 1140002.4.2002_15.peg

21. ketol-acid reductoisomerase (2,3-dihydroxy-3-methylbutanoate), EC 1.1.1.86
   (R)-2,3-Dihydroxy-3-methylbutanoate + Nicotinamide adenine dinucleotide phosphate ⇌ (S)-2-Acetolactate + proton + Nicotinamide adenine dinucleotide phosphate - reduced  (cytosol)
   Genes: 1140002.4.3647.peg

22. (S)-2-Acetolactate isomerase, EC 5.4.99.3, 1.1.1.86
   (S)-2-Acetolactate ⇌ 2-Oxo-3-hydroxyisovalerate  (cytosol)
   Genes: 1140002.4.3647.peg

23. ketol-acid reductoisomerase (2,3-dihydroxy-3-methylbutanoate), EC 1.1.1.86
   (R)-2,3-Dihydroxy-3-methylbutanoate + Nicotinamide adenine dinucleotide phosphate ⇌ 2-Oxo-3-hydroxyisovalerate + proton + Nicotinamide adenine dinucleotide phosphate - reduced  (cytosol)
   Genes: 1140002.4.3647.peg

24. methylmalonate-semialdehyde dehydrogenase (propanol), EC 1.2.1.27
   Coenzyme A + Nicotinamide adenine dinucleotide + Propanal → proton + Nicotinamide adenine dinucleotide - reduced + Propanoyl-CoA  (cytosol)
   Genes: g.29873.CDS.3635